Organism: Paracidovorax valerianellae. Proteins placed by automatic annotation (unreviewed entries).

Sub-pathway: (R)-pantoate from 3-methyl-2-oxobutanoate
Step 1 of 2: 3-methyl-2-oxobutanoate hydroxymethyltransferase (EC 2.1.2.11). Genes: panB (SAMN05192589_103233, A0A1G6PGP3)
  (6R)-5,10-methylene-5,6,7,8-tetrahydrofolate + 3-methyl-2-oxobutanoate + H2O = 2-dehydropantoate + (6S)-5,6,7,8-tetrahydrofolate [RHEA:11824]
Step 2 of 2: 2-dehydropantoate 2-reductase (EC 1.1.1.169). Genes: SAMN05192589_109151 (A0A1G6Y0H1)
  (R)-pantoate + NADP(+) = 2-dehydropantoate + NADPH + H(+) [RHEA:16233]

Sub-pathway: (R)-pantothenate from (R)-pantoate and beta-alanine
Step 1 of 1: pantoate--beta-alanine ligase (AMP-forming) (EC 6.3.2.1). Genes: panC (SAMN05192589_103234, A0A1G6PI10)
  (R)-pantoate + beta-alanine + ATP = (R)-pantothenate + AMP + diphosphate + H(+) [RHEA:10912]

Pathway: (R)-pantothenate biosynthesis (cofactor biosynthesis) in Paracidovorax valerianellae.
